# Amino acid metabolism > degradation > branched-chain amino acid > branched-chain alpha-keto acid dehydrogenase complex > E1 2-oxoisovalerate dehydrogenase subcomplex > subunit beta

Organism: Aquilegia oxysepala
Source: MapMan bin assignment (PLAZA 5.0)

Genes assigned to this bin (1):
- Aqoxy1G00496

Identifier: 4.2.7.2.1.2
Parent bin: Amino acid metabolism > degradation > branched-chain amino acid > branched-chain alpha-keto acid dehydrogenase complex > E1 2-oxoisovalerate dehydrogenase subcomplex
